# Coenzyme metabolism > iron-sulfur cluster assembly machinery > plastid-to-cytosol iron-sulfur cluster transfer

Organism: Brachypodium distachyon
Source: MapMan bin assignment (PLAZA 5.0)

Coenzyme metabolism > iron-sulfur cluster assembly machinery > plastid-to-cytosol iron-sulfur cluster transfer > transfer factor (NEET) (1):
- LOC100837457 (CDGSH iron-sulfur domain-containing protein NEET)

Identifier: 7.11.4
Parent bin: Coenzyme metabolism > iron-sulfur cluster assembly machinery
Child terms with annotated genes: Coenzyme metabolism > iron-sulfur cluster assembly machinery > plastid-to-cytosol iron-sulfur cluster transfer > transfer factor (NEET) (1)
